1853130.6 (emmamglass/ProbioticsAndWomensHealth): fatty acid beta-oxidation II (peroxisome)
Organism: Pseudomonas silesiensis
3 reactions and 27 genes.
The model file names no subsystems; reactions are grouped by the subsystem or pathway that their identifiers have in BiGG, VMH, KEGG or MetaCyc, so a group may be only a fragment of its pathway.
Gene identifiers with a prefix, such as fre:Franean1_4497, appear to be sequence matches in KEGG and can belong to other species.

reaction | equation | compartment | EC | gene rule | PMID
Acyl-Coa Oxidase | Myristoyl-CoA + O2 -> H2O2 + (2E)-Tetradecenoyl-CoA | cytosol | 1.3.3.6 | fre:Franean1_4497 or rpt:Rpal_0885 or psil:PMA3_06115 or rpa:RPA4798 or psil:PMA3_13695 or hyn:F9K07_22795 or rrt:4535765_02450 or tmo:TMO_0697 or psil:PMA3_18300 or bmf:BAB2_0442 or rpc:RPC_0737 or bme:BMEII0495 or rpa:RPA1708 or psil:PMA3_07570 or cuh:BJN34_31060 or rpa:RPA1710 or aol:S58_21410 or rpt:Rpal_1908 or msd:MYSTI_02768 | -
Acyl-Coa Oxidase | Palmitoyl-CoA + O2 -> (2E)-Hexadecenoyl-CoA + H2O2 | cytosol | 1.3.3.6 | fre:Franean1_4497 or rpt:Rpal_0885 or psil:PMA3_06115 or rpa:RPA4798 or psil:PMA3_13695 or hyn:F9K07_22795 or rrt:4535765_02450 or tmo:TMO_0697 or psil:PMA3_18300 or bmf:BAB2_0442 or rpc:RPC_0737 or bme:BMEII0495 or rpa:RPA1708 or psil:PMA3_07570 or cuh:BJN34_31060 or rpa:RPA1710 or aol:S58_21410 or rpt:Rpal_1908 or msd:MYSTI_02768 | -
Acyl-Coa Oxidase | Hexanoyl-CoA + O2 -> (2E)-Hexenoyl-CoA + H2O2 | cytosol | 1.3.3.6 | fre:Franean1_4497 or mtim:DIR46_14200 or rpt:Rpal_0885 or psil:PMA3_06115 or rpa:RPA4798 or psil:PMA3_13695 or hyn:F9K07_22795 or rrt:4535765_02450 or tmo:TMO_0697 or psil:PMA3_18300 or psil:PMA3_14830 or bmf:BAB2_0442 or rpc:RPC_0737 or bme:BMEII0495 or rpa:RPA1708 or psil:PMA3_07570 or reh:H16_B0752 or fnu:FN1424 or upv:EJN92_08300 or cuh:BJN34_31060 or rpa:RPA1710 or thac:CSC3H3_17730 or ctc:CTC_01387 or aol:S58_21410 or gps:C427_1949 or rpt:Rpal_1908 or msd:MYSTI_02768 | -